Folate Metabolism in Corynebacterium capitovis DSM 44611
Subsystem of EMBL GEMs Corynebacterium capitovis DSM 44611, a genome-scale metabolic model of Corynebacterium capitovis DSM 44611. It holds 10 reactions and 8 genes.
The model file names no subsystems; reactions are grouped by the subsystem or pathway that their identifiers have in BiGG, VMH, KEGG or MetaCyc, so a group may be only a fragment of its pathway.

- Nicotinamide adenine dinucleotide phosphate - reduced + Folate -> 7,8-Dihydrofolate + Nicotinamide adenine dinucleotide phosphate in the cytosol. Folate reductase (EC 1.5.1.3), encoded by WP_018018058.1.
- ATP + Formate + 5,6,7,8-Tetrahydrofolate -> 10-Formyltetrahydrofolate + ADP + Phosphate in the cytosol. Formate-tetrahydrofolate ligase (EC 6.3.4.3), encoded by WP_018017059.1.
- H2O + 5,10-Methenyltetrahydrofolate <-> 10-Formyltetrahydrofolate + H+ in the cytosol. Methenyltetrahydrofolate cyclohydrolase (EC 3.5.4.9), encoded by WP_018017059.1 or WP_018017585.1.
- Glycolaldehyde + H2O + Nicotinamide adenine dinucleotide -> Glycolate + 2 H+ + Nicotinamide adenine dinucleotide - reduced in the cytosol. Glycolaldehyde dehydrogenase (EC 1.2.1.21), encoded by WP_018017972.1.
- Glycine + Nicotinamide adenine dinucleotide + 5,6,7,8-Tetrahydrofolate -> CO2 + 5,10-Methylenetetrahydrofolate + Nicotinamide adenine dinucleotide - reduced + Ammonium in the cytosol. Glycine Cleavage System (EC 2.1.2.10), encoded by WP_018016716.1.
- 5,10-Methylenetetrahydrofolate + Nicotinamide adenine dinucleotide phosphate <-> 5,10-Methenyltetrahydrofolate + Nicotinamide adenine dinucleotide phosphate - reduced in the cytosol. Methylenetetrahydrofolate dehydrogenase (NADP) (EC 1.5.1.5), encoded by WP_018017585.1.
- 5,10-Methylenetetrahydrofolate + Nicotinamide adenine dinucleotide -> 5,10-Methenyltetrahydrofolate + Nicotinamide adenine dinucleotide - reduced in the cytosol. Methylenetetrahydrofolate dehydrogenase  NAD (EC 1.5.1.15), encoded by WP_018017585.1.
- 2 H+ + 5,10-Methylenetetrahydrofolate + Nicotinamide adenine dinucleotide phosphate - reduced -> 5-Methyltetrahydrofolate + Nicotinamide adenine dinucleotide phosphate in the cytosol. 5 10 methylenetetrahydrofolatereductase  NADPH (EC 1.5.1.20), encoded by WP_018017242.1.
- ATP + 2 Amino 4 hydroxy 6 hydroxymethyl 7 8 dihydropteridine -> AMP + H+ + 2 Amino 4 hydroxy 6 hydroxymethyl 7 8 dihydropteridine diphosphate in the cytosol. 2-amino-4-hydroxy-6-hydroxymethyldihydropteridine diphosphokinase, encoded by WP_018018156.1.
- 4-Aminobenzoate + 2 Amino 4 hydroxy 6 hydroxymethyl 7 8 dihydropteridine diphosphate -> Dihydropteroate + Diphosphate in the cytosol. Dihydropteroate synthase (EC 2.5.1.15), encoded by WP_018018158.1.